Organism: Triticum dicoccoides
Source: MapMan bin assignment (PLAZA 5.0)

Genes assigned to this bin (4):
- LOC119300878 (glutamine--fructose-6-phosphate aminotransferase [isomerizing] 2-like)
- LOC119286201 (glutamine--fructose-6-phosphate aminotransferase [isomerizing] 2-like)
- LOC119295608 (glutamine--fructose-6-phosphate aminotransferase [isomerizing] 2-like)
- LOC119308368 (glutamine--fructose-6-phosphate aminotransferase [isomerizing] 2-like)

MapMan bin: Carbohydrate metabolism > nucleotide sugar biosynthesis > UDP-N-acetylglucosamine biosynthesis > de novo biosynthesis > glutamine:fructose-6-phosphate amidotransferase
Identifier: 3.13.9.1.1
Parent bin: Carbohydrate metabolism > nucleotide sugar biosynthesis > UDP-N-acetylglucosamine biosynthesis > de novo biosynthesis
